Organism: Camellia sinensis. Proteins placed by automatic annotation (unreviewed entries).

Member: UDP-glucose 4-epimerase (EC 5.1.3.2). Genes: HYC85_026525 (A0A7J7G7V1), HYC85_022896 (A0A7J7GDM1), HYC85_022793 (A0A7J7GGJ1)
  UDP-alpha-D-glucose = UDP-alpha-D-galactose [RHEA:22168]

Pathway: galactose metabolism (carbohydrate metabolism) in Camellia sinensis.
